Pyridoxine 5'-phosphate biosynthesis in Pseudoteredinibacter isoporae

Class: Cofactor biosynthesis. Proteins placed by automatic annotation (unreviewed entries).

Sub-pathway: pyridoxine 5'-phosphate from D-erythrose 4-phosphate
Step 2 of 5: 4-phosphoerythronate dehydrogenase (EC 1.1.1.290). Genes: pdxB (HNR48_002624, A0A7X0JU92)
  4-phospho-D-erythronate + NAD(+) = (R)-3-hydroxy-2-oxo-4-phosphooxybutanoate + NADH + H(+) [RHEA:18829]
Step 4 of 5: 4-hydroxythreonine-4-phosphate dehydrogenase (EC 1.1.1.262). Genes: pdxA (HNR48_001446, A0A7X0JT16)
  4-(phosphooxy)-L-threonine + NAD(+) = 3-amino-2-oxopropyl phosphate + CO2 + NADH [RHEA:32275]
Step 5 of 5: pyridoxine 5'-phosphate synthase (EC 2.6.99.2). Genes: pdxJ (HNR48_002334, A0A7X0MXJ2)
  3-amino-2-oxopropyl phosphate + 1-deoxy-D-xylulose 5-phosphate = pyridoxine 5'-phosphate + phosphate + 2 H2O + H(+) [RHEA:15265]
